A KEGG organism pathway
Organism: Gloeomargaritales cyanobacterium VI4D9 (Prokaryotes > Bacteria > Cyanobacteriota > unclassified Gloeomargaritales)
Derived from the reference map by orthology, which does not show that the pathway is active here.
Only part of this genome's gene assignments is listed here.

## Reactions
- Acetyl-CoA => Malonyl-CoA. ATP + Acetyl-CoA + HCO3- <=> ADP + Orthophosphate + Malonyl-CoA (R00742, EC 6.4.1.2). Catalysed by acetyl-CoA carboxylase, biotin carboxylase subunit: accC (LQF76_05410); acetyl-CoA carboxylase carboxyl transferase subunit alpha: LQF76_09050; acetyl-CoA carboxylase carboxyl transferase subunit beta: accD (LQF76_04530); acetyl-CoA carboxylase biotin carboxyl carrier protein: accB (LQF76_00270).
- Succinate <=> Fumarate. Quinone + Succinate <=> Hydroquinone + Fumarate (R02164, EC 1.3.5.1). Catalysed by succinate dehydrogenase flavoprotein subunit: LQF76_03410; succinate dehydrogenase iron-sulfur subunit: LQF76_08310; succinate dehydrogenase cytochrome b subunit: LQF76_03405.
- Fumarate <=> (S)-Malate. (S)-Malate <=> Fumarate + H2O (R01082, EC 4.2.1.2). Catalysed by fumarate hydratase, class II: fumC (LQF76_02195).
- Phosphoenolpyruvate => Oxaloacetate. Orthophosphate + Oxaloacetate <=> H2O + Phosphoenolpyruvate + CO2 (R00345, EC 4.1.1.31). Catalysed by phosphoenolpyruvate carboxylase: ppc (LQF76_10350).
- 2-Oxoglutarate => Isocitrate. Isocitrate + NADP+ <=> 2-Oxoglutarate + CO2 + NADPH + H+ (R00267, EC 1.1.1.42). Catalysed by isocitrate dehydrogenase: LQF76_02150.
- Isocitrate => cis-Aconitate. Isocitrate <=> cis-Aconitate + H2O (R01900, EC 4.2.1.3). Catalysed by aconitate hydratase 2 / 2-methylisocitrate dehydratase: acnB (LQF76_01825).
- cis-Aconitate => Citrate. Citrate <=> cis-Aconitate + H2O (R01325, EC 4.2.1.3). Catalysed by aconitate hydratase 2 / 2-methylisocitrate dehydratase: acnB.
- 10-Formyltetrahydrofolate => 5,10-Methenyltetrahydrofolate. 5,10-Methenyltetrahydrofolate + H2O <=> 10-Formyltetrahydrofolate + H+ (R01655, EC 3.5.4.9). Catalysed by methylenetetrahydrofolate dehydrogenase (NADP+) / methenyltetrahydrofolate cyclohydrolase: folD (LQF76_07820).
- 5,10-Methenyltetrahydrofolate => 5,10-Methylenetetrahydrofolate. 5,10-Methylenetetrahydrofolate + NADP+ <=> 5,10-Methenyltetrahydrofolate + NADPH (R01220, EC 1.5.1.5). Catalysed by methylenetetrahydrofolate dehydrogenase (NADP+) / methenyltetrahydrofolate cyclohydrolase: folD.
- 5,10-Methylenetetrahydrofolate => 5-Methyltetrahydrofolate. 5-Methyltetrahydrofolate + NAD+ <=> 5,10-Methylenetetrahydrofolate + NADH + H+ (R07168, EC 1.5.1.54). Catalysed by methylenetetrahydrofolate reductase (NADH): LQF76_02355.
- Acetyl phosphate <=> Acetate. ATP + Acetate <=> ADP + Acetyl phosphate (R00315, EC 2.7.2.1). Catalysed by acetate kinase: LQF76_03150.
- Acetate => Acetyl-CoA. ATP + Acetate + CoA <=> AMP + Diphosphate + Acetyl-CoA (R00235, EC 6.2.1.1). Catalysed by acetyl-CoA synthetase: acs (LQF76_07590).

The pathway described above: Carbon fixation pathways in prokaryotes - Gloeomargaritales cyanobacterium VI4D9
KEGG pathway gcy00720
Class: Metabolism > Energy metabolism

Carbon fixation is an important pathway for autotrophs living in various environments. Plants and cyanobacteria fix CO2 as organic compounds using solar energy mainly by the reductive pentose phosphate cycle (also called Calvin cycle, Calvin-Benson cycle, or Calvin-Benson-Bassham cycle). There are, at least, five additional carbon fixation pathways known to exist in autotrophic bacteria and archaea, which differ in reducing compounds, energy source, and oxygen sensitivity of enzymes. (i) The reductive citric acid cycle (Arnon-Buchanan cycle) is found in microaerophiles and anaerobes, such as green sulfur bacteria. In one complete turn of this cycle, four molecules of CO2 are fixed by the enzymes that are sensitive to oxygen, resulting in the production of one molecule of oxaloacetate, which is itself an intermediate of the cycle. (ii) The reductive acetyl-CoA pathway (Wood-Ljungdahl pathway) is found in strictly anaerobic bacteria and archaea (Proteobacteria, Planctomycetes, Spirochaetes, and Euryarchaeota), some of which are methane-forming. A bifunctional enzyme, carbon monoxide dehydrogenase/acetyl-CoA synthase, catalyzes the reactions from CO2 to CO and from CO2 to a methyl group, and then to generate acetyl-CoA. (iii) The 3-hydroxypropionate bicycle is found in some green non-sulphur bacteria of the family Chloroflexaceae. In one complete turn of this bicycle, three molecules of bicarbonate are converted into one molecule of pyruvate. In addition, this bicycle provides the secondary benefit of useful intermediates for biosynthesis: acetyl-CoA, glyoxylate, and succinyl-CoA. (iv) The hydroxypropionate-hydroxybutyrate cycle is found in aerobic Crenarchaeota, Acidianus, Metallosphaera, and Sulfolobales. Some of the intermediates and the carboxylation reactions are the same as in the 3-hydroxypropionate bicycle. One complete turn of this cycle generates two molecules of acetyl-CoA, one of which is reutilized in the the cycle and the other is removed for cell material biosynthesis. (v) The dicarboxylate-hydroxybutyrate cycle was named after its intermediates: succinate (a kind of dicarboxylate) and hydroxybutyrate. This cycle has been found only in Ignicoccus hospitals, a strictly anaerobic hyperthermophilic archaea. Recent genome study suggests that this cycle may exist in Desulfurococcales (to which Ignicoccus belongs) and Thermoproteales (a taxon close to the origin of archaea). The first half of the cycle, from acetyl-CoA to succinate-CoA, corresponds to the reductive citric acid cycle and the latter half of the cycle, from succinate-CoA to two molecules of acetyl-CoA, corresponds to the hydroxypropionate-hydroxybutyrate cycle.
